Sulfur metabolism in unclassified Lachnoclostridium (metagenomic species pangenome msp_0770)
Subsystem of Gut microbiome atlas model msp_0770, a genome-scale metabolic model of unclassified Lachnoclostridium (metagenomic species pangenome msp_0770). It holds 4 reactions.
The model file names no subsystems; reactions are grouped by the subsystem or pathway that their identifiers have in BiGG, VMH, KEGG or MetaCyc, so a group may be only a fragment of its pathway.

1. 3'-Phospho-5'-adenylyl sulfate 3'(2')-phosphohydrolase (rxn00360), EC 3.1.3.7
   H2O + 3-phosphoadenylylsulfate -> Phosphate + H+ + APS  (cytosol)

2. Sulfur:oxygen oxidoreductase (rxn00565), EC 1.13.11.18
   H2O + O2 + S -> H+ + Sulfite  (cytosol)

3. Sulfite:oxygen oxidoreductase (rxn00383), EC 1.8.3.1
   H2O + O2 + Sulfite -> H2O2 + Sulfate + H+  (cytosol)

4. adenosine 3',5'-bisphosphate,sulfite:oxidized-thioredoxin oxidoreductase (rxn05239), EC 1.8.4.8
   3-phosphoadenylylsulfate + trdrd -> Adenosine 3-5-bisphosphate + Sulfite + trdox  (cytosol)